# Purine metabolism - Pseudomonas danubii JDS02PS016
KEGG pathway pdan00230
Organism: Pseudomonas danubii JDS02PS016
Projected from a reference pathway through KEGG orthologs, so not all of it need apply to this organism.
Only part of this genome's gene assignments is listed here.
Class: Metabolism > Nucleotide metabolism

[Guanine ribonucleotide degradation, GMP => Urate (module M00959, partly present)]
1. GMP => Guanosine. GMP + H2O <=> Guanosine + Orthophosphate (R01227, EC 3.1.3.5). Catalysed by 5'/3'-nucleotidase: surE (PFZ56_11790).
2. Guanosine <=> Guanine. Reaction R02147.
3. Guanine => Xanthine. Guanine + H2O <=> Xanthine + Ammonia (R01676, EC 3.5.4.3). Catalysed by guanine deaminase: guaD (PFZ56_15260).
4. Xanthine => Urate. Reaction R02103 or R02107.

[Further reactions]
  5-Phospho-alpha-D-ribose 1-diphosphate + L-Glutamine => 5-Phosphoribosylamine. 5-Phosphoribosylamine + Diphosphate + L-Glutamate <=> L-Glutamine + 5-Phospho-alpha-D-ribose 1-diphosphate + H2O (R01072, EC 2.4.2.14). Catalysed by amidophosphoribosyltransferase: purF (PFZ56_15985).
  5'-Phosphoribosyl-N-formylglycinamide => 2-(Formamido)-N1-(5'-phosphoribosyl)acetamidine. ATP + 5'-Phosphoribosyl-N-formylglycinamide + L-Glutamine + H2O <=> ADP + Orthophosphate + 2-(Formamido)-N1-(5'-phosphoribosyl)acetamidine + L-Glutamate (R04463, EC 6.3.5.3). Catalysed by phosphoribosylformylglycinamidine synthase: purL (PFZ56_11165).
  2-(Formamido)-N1-(5'-phosphoribosyl)acetamidine => Aminoimidazole ribotide. ATP + 2-(Formamido)-N1-(5'-phosphoribosyl)acetamidine <=> ADP + Orthophosphate + Aminoimidazole ribotide (R04208, EC 6.3.3.1). Catalysed by phosphoribosylformylglycinamidine cyclo-ligase: purM (PFZ56_27420).
  1-(5'-Phosphoribosyl)-5-amino-4-imidazolecarboxamide => 1-(5'-Phosphoribosyl)-5-formamido-4-imidazolecarboxamide. 10-Formyltetrahydrofolate + 1-(5'-Phosphoribosyl)-5-amino-4-imidazolecarboxamide <=> Tetrahydrofolate + 1-(5'-Phosphoribosyl)-5-formamido-4-imidazolecarboxamide (R04560, EC 2.1.2.3). Catalysed by phosphoribosylaminoimidazolecarboxamide formyltransferase / IMP cyclohydrolase: purH (PFZ56_09140).
  1-(5'-Phosphoribosyl)-5-formamido-4-imidazolecarboxamide <=> IMP. IMP + H2O <=> 1-(5'-Phosphoribosyl)-5-formamido-4-imidazolecarboxamide (R01127, EC 3.5.4.10). Catalysed by phosphoribosylaminoimidazolecarboxamide formyltransferase / IMP cyclohydrolase: purH.
  IMP => Inosine. IMP + H2O <=> Inosine + Orthophosphate (R01126, EC 3.1.3.5). Catalysed by 5'/3'-nucleotidase: surE.
  AMP => Adenosine. AMP + H2O <=> Adenosine + Orthophosphate (R00183, EC 3.1.3.5). Catalysed by 5'/3'-nucleotidase: surE.
  5-Hydroxy-2-oxo-4-ureido-2,5-dihydro-1H-imidazole-5-carboxylate => (S)-Allantoin. 5-Hydroxy-2-oxo-4-ureido-2,5-dihydro-1H-imidazole-5-carboxylate <=> (S)-Allantoin + CO2 (R06604, EC 4.1.1.97). Catalysed by 2-oxo-4-hydroxy-4-carboxy-5-ureidoimidazoline decarboxylase: uraD (PFZ56_27050).
  (S)-Allantoin <=> Allantoate. (S)-Allantoin + H2O <=> Allantoate (R02425, EC 3.5.2.5). Catalysed by allantoinase: puuE (PFZ56_27045).
  Allantoate <=> Urea. Allantoate + H2O <=> (S)-Ureidoglycolate + Urea (R02422, EC 3.5.3.4). Catalysed by allantoicase: alc (PFZ56_27055).
  Xanthosine 5'-phosphate => GMP. ATP + Xanthosine 5'-phosphate + Ammonia <=> AMP + Diphosphate + GMP (R01230, EC 6.3.5.2). Catalysed by GMP synthase (glutamine-hydrolysing): guaA (PFZ56_29405).
  Xanthosine 5'-phosphate => GMP. ATP + Xanthosine 5'-phosphate + L-Glutamine + H2O <=> AMP + Diphosphate + GMP + L-Glutamate (R01231, EC 6.3.5.2). Catalysed by GMP synthase (glutamine-hydrolysing): guaA.
  dAMP <=> Deoxyadenosine. dAMP + H2O <=> Deoxyadenosine + Orthophosphate (R02088, EC 3.1.3.5). Catalysed by 5'/3'-nucleotidase: surE.
  Xanthosine 5'-phosphate => Xanthosine. Xanthosine 5'-phosphate + H2O <=> Xanthosine + Orthophosphate (R02719, EC 3.1.3.5). Catalysed by 5'/3'-nucleotidase: surE.
  Urea => HCO3- + Ammonia. Urea + 2 H2O <=> HCO3- + 2 Ammonia (R13420, EC 3.5.1.5). Catalysed by urease subunit alpha: ureC (PFZ56_08960).
  ATP => AMP. ATP + H2O <=> AMP + Diphosphate (R00087, EC 3.6.1.9). Catalysed by nucleoside triphosphate diphosphatase: mazG (PFZ56_27445).
  3',5'-Cyclic AMP => AMP. 3',5'-Cyclic AMP + H2O <=> AMP (R00191, EC 3.1.4.53). Catalysed by 3',5'-cyclic-AMP phosphodiesterase: cpdA (PFZ56_08540).
  dGMP <=> Deoxyguanosine. dGMP + H2O <=> Deoxyguanosine + Orthophosphate (R01968, EC 3.1.3.5). Catalysed by 5'/3'-nucleotidase: surE.
  GTP => GMP. GTP + H2O <=> GMP + Diphosphate (R00426, EC 3.6.1.9). Catalysed by nucleoside triphosphate diphosphatase: mazG.
  GTP => Guanosine 3'-diphosphate 5'-triphosphate. ATP + GTP <=> AMP + Guanosine 3'-diphosphate 5'-triphosphate (R00429, EC 2.7.6.5). Catalysed by GTP pyrophosphokinase: relA (PFZ56_27450); GTP diphosphokinase / guanosine-3',5'-bis(diphosphate) 3'-diphosphatase: spoT (PFZ56_04795).
  Guanosine 3',5'-bis(diphosphate) <=> GDP. Guanosine 3',5'-bis(diphosphate) + H2O <=> GDP + Diphosphate (R00336, EC 3.1.7.2). Catalysed by GTP diphosphokinase / guanosine-3',5'-bis(diphosphate) 3'-diphosphatase: spoT.
  ITP => IMP. ITP + H2O <=> IMP + Diphosphate (R00720, EC 3.6.1.66, 3.6.1.8). Catalysed by nucleoside triphosphate diphosphatase: mazG.
  ADP-ribose => D-Ribose 5-phosphate. ADP-ribose + H2O <=> AMP + D-Ribose 5-phosphate (R01054, EC 3.6.1.-). Catalysed by ADP compounds hydrolase: nudE (PFZ56_07350).
  alpha-D-Ribose 1-phosphate <=> D-Ribose 5-phosphate (R01057, EC 5.4.2.2). Catalysed by phosphoglucomutase: pgm (PFZ56_19860).
  3'-AMP => Adenosine. 3'-AMP + H2O <=> Adenosine + Orthophosphate (R01562, EC 3.1.3.6). Catalysed by 5'/3'-nucleotidase: surE.
  Guanosine 3'-phosphate => Guanosine. Guanosine 3'-phosphate + H2O <=> Guanosine + Orthophosphate (R02148, EC 3.1.3.6). Catalysed by 5'/3'-nucleotidase: surE.
  Sulfate => Adenylyl sulfate. ATP + Sulfate <=> Diphosphate + Adenylyl sulfate (R00529, EC 2.7.7.4). Catalysed by sulfate adenylyltransferase subunit 2: cysD (PFZ56_10470).
  Adenylyl sulfate => 3'-Phosphoadenylyl sulfate. ATP + Adenylyl sulfate <=> ADP + 3'-Phosphoadenylyl sulfate (R00509, EC 2.7.1.25). Catalysed by adenylylsulfate kinase: cysC (PFZ56_08470).

[Modules complete in this genome]
  De novo purine biosynthesis, PRPP + glutamine => IMP (M00048)
